Organism: Orrella marina. Proteins placed by automatic annotation (unreviewed entries).

Sub-pathway: glycolate from 2-phosphoglycolate
Step 1 of 1: phosphoglycolate phosphatase (EC 3.1.3.18). Genes: DBV39_13335 (A0A2R4XQ48)
  2-phosphoglycolate + H2O = glycolate + phosphate [RHEA:14369]

Pathway: glycolate biosynthesis (organic acid metabolism) in Orrella marina.
